Organism: Homo sapiens
Evidence: text mining, prediction, high-throughput screens or automatic expansion of pathway diagrams; not curated as such by hand

Text-mined or predicted regulation:
- Transcription factors without a cited paper, each regulates transcription of [this gene product]: CTCF, EGR1, GATA3, ZNF263 [PAZAR, DoRothEA confidence D]

Intercellular roles and location: cell surface, ecm, extracellular, plasma membrane, secreted

Target: IGLV2-33
Identifier: A0A075B6J2
Protein name: Probable non-functional immunoglobulin lambda variable 2-33